Organism: Corynebacterium terpenotabidum Y-11. Proteins placed by automatic annotation (unreviewed entries).

Sub-pathway: glycine from L-serine
Step 1 of 1: glycine hydroxymethyltransferase (EC 2.1.2.1). Genes: glyA (A606_07875, S4XHR1)
  (6R)-5,10-methylene-5,6,7,8-tetrahydrofolate + glycine + H2O = (6S)-5,6,7,8-tetrahydrofolate + L-serine [RHEA:15481]

Pathway: glycine biosynthesis (amino-acid biosynthesis) in Corynebacterium terpenotabidum Y-11.
